Organism: Candidatus Endoriftia persephone, genome GCF_023733635.1 (Gammaproteobacteria); 1 of 4 orthologous groups of one pathway present.

- TamB, Autotransporter translocation and assembly protein TamB (COG2911): L0Y14_RS08010 (WP_040819309.1, 703 aa), L0Y14_RS13085 (WP_005966395.1, 1253 aa)
Not found in this genome: FhaC (COG2831), Hia (COG5295), EstA (COG5571)

Pathway or system: Type V secretion system.
